Oxidative phosphorylation - Grimontia kaedaensis
KEGG pathway gkd00190
Organism: Grimontia kaedaensis (Prokaryotes > Bacteria > other Gammaproteobacteria > Grimontia)
Genes are placed on KEGG's reference pathway by orthology. The organism may not use every step.
Class: Metabolism > Energy metabolism

## Reactions
* Succinate + Quinone => Fumarate + Hydroquinone. Quinone + Succinate <=> Hydroquinone + Fumarate (R02164, EC 1.3.5.1). Catalysed by succinate dehydrogenase flavoprotein subunit: sdhA (K6Q96_04955); succinate dehydrogenase iron-sulfur subunit: K6Q96_04960; succinate dehydrogenase cytochrome b subunit: sdhC (K6Q96_04945); succinate dehydrogenase membrane anchor subunit: sdhD (K6Q96_04950); succinate dehydrogenase flavoprotein subunit: frdA (K6Q96_15600); succinate dehydrogenase iron-sulfur subunit: K6Q96_15605; succinate dehydrogenase subunit C: frdC (K6Q96_15610); succinate dehydrogenase subunit D: frdD (K6Q96_15615).

## Other genes on the map
* K6Q96_09990: NAD(P)/FAD-dependent oxidoreductase [K03885; EC 1.6.5.9]
* petA (K6Q96_01830): ubiquinol-cytochrome c reductase iron-sulfur subunit [K00411; EC 7.1.1.8]
* K6Q96_01835: cytochrome bc complex cytochrome b subunit [K00412]
* K6Q96_01840: cytochrome c1 [K00413]
* cyoE (K6Q96_00510): heme o synthase [K02257; EC 2.5.1.141]
* K6Q96_00485: cytochrome c oxidase subunit 3 [K02276; EC 7.1.1.9]
* ctaD (K6Q96_00475): cytochrome c oxidase subunit I [K02274; EC 7.1.1.9]
* coxB (K6Q96_00470): cytochrome c oxidase subunit II [K02275; EC 7.1.1.9]
* K6Q96_00480: cytochrome c oxidase assembly protein [K02258]
* K6Q96_00505: COX15/CtaA family protein [K02259; EC 1.17.99.9]
* ccoN (K6Q96_08510): cytochrome-c oxidase, cbb3-type subunit I [K00404; EC 7.1.1.9]
* ccoO (K6Q96_08505): cytochrome-c oxidase, cbb3-type subunit II [K00405]
* K6Q96_08500: CcoQ/FixQ family Cbb3-type cytochrome c oxidase assembly chaperone [K00407]
* ccoP (K6Q96_08495): cytochrome-c oxidase, cbb3-type subunit III [K00406]
* K6Q96_05600: cytochrome ubiquinol oxidase subunit I [K00425; EC 7.1.1.7]
* cydA (K6Q96_05625): cytochrome ubiquinol oxidase subunit I [K00425; EC 7.1.1.7]
* K6Q96_21310: cytochrome ubiquinol oxidase subunit I [K00425; EC 7.1.1.7]
* cydB (K6Q96_05605): cytochrome d ubiquinol oxidase subunit II [K00426; EC 7.1.1.7]
* cydB (K6Q96_05630): cytochrome d ubiquinol oxidase subunit II [K00426; EC 7.1.1.7]
* K6Q96_21305: cytochrome d ubiquinol oxidase subunit II [K00426; EC 7.1.1.7]
* cydX (K6Q96_05635): cytochrome bd-I oxidase subunit CydX [K00424; EC 7.1.1.7]
* K6Q96_23655: c-type cytochrome [K08738]
* atpA (K6Q96_16830): F0F1 ATP synthase subunit alpha [K02111; EC 7.1.2.2, 7.2.2.1]
* atpD (K6Q96_16820): F0F1 ATP synthase subunit beta [K02112; EC 7.1.2.2, 7.2.2.1]
* atpG (K6Q96_16825): F0F1 ATP synthase subunit gamma [K02115]
* atpH (K6Q96_16835): F0F1 ATP synthase subunit delta [K02113]
* atpC (K6Q96_16815): F0F1 ATP synthase subunit epsilon [K02114]
* atpB (K6Q96_16850): F0F1 ATP synthase subunit A [K02108]
* atpF (K6Q96_16840): F0F1 ATP synthase subunit B [K02109]
* atpE (K6Q96_16845): F0F1 ATP synthase subunit C [K02110]
* K6Q96_05795: manganese-dependent inorganic pyrophosphatase [K15986; EC 3.6.1.1]
* ppk1 (K6Q96_03005): polyphosphate kinase 1 [K00937; EC 2.7.4.1]
* ppk2 (K6Q96_13640): polyphosphate kinase 2 [K22468; EC 2.7.4.34]

## Modules complete in this genome
* Fumarate reductase, prokaryotes (M00150)
* Cytochrome c oxidase, cbb3-type (M00156)
* Cytochrome bd ubiquinol oxidase (M00153)
* Succinate dehydrogenase, prokaryotes (M00149)
* Cytochrome bc1 complex respiratory unit (M00151)
* Cytochrome c oxidase, prokaryotes (M00155)
* F-type ATPase, prokaryotes and chloroplasts (M00157)
